One subsystem of EMBL GEMs Actinomadura kijaniata NBRC 14229, a genome-scale metabolic model of Actinomadura kijaniata NBRC 14229: 6 reactions and 12 genes.
The model file names no subsystems; reactions are grouped by the subsystem or pathway that their identifiers have in BiGG, VMH, KEGG or MetaCyc, so a group may be only a fragment of its pathway.

1. Gamma-hydroxybutyrate dehydrogenase (NADPH), EC 1.1.1.-, 1.1.1.
   H+ + NADPH + Succinic semialdehyde <-> Gamma-hydroxybutyrate + NADP+  (cytosol)
   Genes: WP_084000711.1

2. Inositol 2-dehydrogenase, EC 1.1.1.18
   Myo-Inositol + NAD+ -> H+ + NADH + 2-Inosose  (cytosol)
   Genes: WP_067824759.1 or WP_067831631.1

3. 3-oxoacid CoA-transferase (Succinyl-CoA: acetoacetate), EC 2.8.3.5
   Acetoacetate + Succinyl-CoA -> Acetoacetyl-CoA + Succinate  (cytosol)
   Genes: WP_067814975.1 or (WP_067814819.1 and WP_067833918.1)

4. Fumarate reductase / succinate dehydrogenase (irreversible) (periplasmic, membrane potential dissipating)
   Menaquinone 8 [cytosol] + Succinate [cytosol] + 2 H+ [periplasm] -> Fumarate [cytosol] + 2 H+ [cytosol] + Menaquinol 8 [cytosol]
   Genes: WP_067831295.1 and WP_067831296.1 and WP_084000774.1

5. Pyruvate,phosphate dikinase., EC 2.7.9.1
   ATP + Phosphate + Pyruvate -> AMP + H+ + Phosphoenolpyruvate + Diphosphate  (cytosol)
   Genes: WP_067817161.1

6. Ribulose-bisphosphate carboxylase, EC 4.1.1.39
   CO2 + H2O + D-Ribulose 1,5-bisphosphate -> 2 3-Phospho-D-glycerate + 2 H+  (cytosol)
   Genes: WP_067823232.1 and WP_067823234.1

Subsystem: Central Metabolism